Organism: Chryseobacterium ureilyticum. Proteins placed by automatic annotation (unreviewed entries).

Sub-pathway: phosphatidylethanolamine from CDP-diacylglycerol
Step 2 of 2: phosphatidylserine decarboxylase (EC 4.1.1.65). Genes: psd (SAMN05421786_103391, A0A1N7NBJ3)
  a 1,2-diacyl-sn-glycero-3-phospho-L-serine + H(+) = a 1,2-diacyl-sn-glycero-3-phosphoethanolamine + CO2 [RHEA:20828]

Pathway: phosphatidylethanolamine biosynthesis (phospholipid metabolism) in Chryseobacterium ureilyticum.
